MapMan bin: Photosynthesis > photophosphorylation > photosystem II > assembly > stabilizing factor (Psb33)
Species: Utricularia gibba
Database: MapMan bin assignment (PLAZA 5.0)
Identifier: 1.1.1.3.13
Parent bin: Photosynthesis > photophosphorylation > photosystem II > assembly

Genes assigned to this bin (1):
- unitig_8.g4892
